# Photosynthesis > carbon dioxide-bicarbonate interconversion

Organism: Magnolia biondii
Source: MapMan bin assignment (PLAZA 5.0)

Photosynthesis > carbon dioxide-bicarbonate interconversion > alpha-type carbonic anhydrase (10):
MBI03_g05990_MAGBIO, MBI03_g05991_MAGBIO, MBI03_g33014_MAGBIO, MBI15_g33562_MAGBIO, MBI17_g07076_MAGBIO, MBI17_g08338_MAGBIO, MBI17_g12075_MAGBIO, MBI17_g34581_MAGBIO, MBI17_g36835_MAGBIO, MBI17_g36838_MAGBIO

Photosynthesis > carbon dioxide-bicarbonate interconversion > beta-type carbonic anhydrase (5):
MBI14_g11589_MAGBIO, MBI10_g46955_MAGBIO, MBI02_g32608_MAGBIO, MBI13_g31538_MAGBIO, MBI16_g05633_MAGBIO

Identifier: 1.5
Parent bin: Photosynthesis
Child terms with annotated genes: Photosynthesis > carbon dioxide-bicarbonate interconversion > alpha-type carbonic anhydrase (10); Photosynthesis > carbon dioxide-bicarbonate interconversion > beta-type carbonic anhydrase (5)
